# Protein biosynthesis > organelle machinery > mitochondrial ribosome > large ribosomal subunit proteome > component mtRPL18

Organism: Actinidia chinensis
Source: MapMan bin assignment (PLAZA 5.0)

Genes assigned to this bin (2):
- Actinidia35549
- Actinidia26756

Identifier: 17.7.1.1.17
Parent bin: Protein biosynthesis > organelle machinery > mitochondrial ribosome > large ribosomal subunit proteome
